# Amino acid metabolism > biosynthesis > aspartate family > asparagine > asparagine aminotransaminase

Organism: Trochodendron aralioides
Source: MapMan bin assignment (PLAZA 5.0)

Genes assigned to this bin (2):
- TAR369G0837
- TAR623G1228

Identifier: 4.1.2.1.3
Parent bin: Amino acid metabolism > biosynthesis > aspartate family > asparagine
